Two-component system - Geomonas oryzisoli
KEGG pathway ger02020
Organism: Geomonas oryzisoli (Prokaryotes > Bacteria > Thermodesulfobacteriota > Geomonas)
Genes are placed on KEGG's reference pathway by orthology. The organism may not use every step.
Only part of this genome's gene assignments is listed here.
Class: Environmental Information Processing > Signal transduction

Two-component signal transduction systems enable bacteria to sense, respond, and adapt to changes in their environment or in their intracellular state. Each two-component system consists of a sensor protein-histidine kinase (HK) and a response regulator (RR). In the prototypical two-component pathway, the sensor HK phosphorylates its own conserved His residue in response to a signal(s) in the environment. Subsequently, the phosphoryl group of HK is transferred onto a specific Asp residue on the RR. The activated RR can then effect changes in cellular physiology, often by regulating gene expression. Two-component pathways thus often enable cells to sense and respond to stimuli by inducing changes in transcription.

## Interactions and regulation (reference wiring, genes placed by orthology)
- Key: -> activation, -| inhibition, => induced expression, =| repressed expression, --- binding, -+- dissociation, ..> indirect effect, -/- lost interaction, ... state change.
- Orthophosphate is linked to KP004_05880 [phoR] (relation type not given)
- Copper is linked to KP004_16640 [cusS]/KP004_17375 [cusS] (relation type not given)
- KP004_16640 [cusS]/KP004_17375 [cusS] -> KP004_16645 [cusR] (phosphorylation)
- KP004_16645 [cusR] => KP004_09755 [cusC]
- Potassium cation -> KP004_19985 [kdpD]
- Zinc cation/Lead is linked to KP004_09730 [zraS] (relation type not given)
- Nitrogen is linked to KP004_06655 [glnL] and KP004_15790 [ntrY] (relation type not given)
- KP004_07715 [pilS] -> rpoN (phosphorylation)
- the complex of KP004_02390 [cheA] group (KP004_02390 [cheA], KP004_03005 [cheA], KP004_05940 [cheA], KP004_09145 [cheA], KP004_10870 [cheA], KP004_12180 [cheA], KP004_14125 [cheA], KP004_14995 [cheA], KP004_19045 [cheA]) + KP004_01540 [mcp] group (KP004_01540 [mcp], KP004_02405 [mcp], KP004_02680 [mcp], KP004_03315 [mcp], KP004_04030 [mcp], KP004_04600 [mcp], KP004_04815 [mcp], KP004_04825 [mcp], KP004_05740 [mcp], KP004_05930 [mcp], KP004_06545 [mcp], KP004_06595 [mcp], KP004_08765 [mcp], KP004_08940 [mcp], KP004_09345 [mcp], KP004_10210 [mcp], KP004_11255 [mcp], KP004_11345 [mcp], KP004_13110 [mcp], KP004_14085 [mcp], KP004_14400 [mcp], KP004_15005 [mcp], KP004_16220 [mcp], KP004_17350 [mcp], KP004_17365 [mcp], KP004_18565 [mcp], KP004_18570 [mcp], KP004_19795 [mcp], KP004_20925 [mcp], KP004_20950 [mcp]) + KP004_02400 [cheW] group (KP004_02400 [cheW], KP004_03015 [cheW], KP004_03025 [cheW], KP004_04820 [cheW], KP004_09155 [cheW], KP004_09165 [cheW], KP004_10125 [cheW], KP004_10860 [cheW], KP004_14120 [cheW], KP004_15000 [cheW], KP004_19040 [cheW]) -> KP004_00930 [cheY] group (KP004_00930 [cheY], KP004_02395 [cheY], KP004_03000 [cheY], KP004_03055 [cheY], KP004_05965 [cheY], KP004_10175 [cheY], KP004_10215 [cheY], KP004_10880 [cheY], KP004_12185 [cheY], KP004_14130 [cheY], KP004_14135 [cheY], KP004_18385 [cheY], KP004_19890 [cheY]); cheB group (cheB, KP004_03045 [cheB], KP004_12165 [cheB], KP004_14095 [cheB], KP004_15020 [cheB], KP004_19060 [cheB], KP004_20140 [cheB], KP004_18020 [cheBR]); KP004_02855 [cheV] (phosphorylation)
- cheB group -| KP004_01540 [mcp] group (demethylation)
- KP004_02410 [cheR] group (KP004_02410 [cheR], KP004_03040 [cheR], KP004_05920 [cheR], KP004_06420 [cheR], KP004_09160 [cheR], KP004_10855 [cheR], KP004_12175 [cheR], KP004_14100 [cheR], KP004_14110 [cheR], KP004_15010 [cheR], KP004_19050 [cheR], KP004_18020 [cheBR]) -> KP004_01540 [mcp] group (methylation)

## Genes
- KP004_07920: nitrate reductase subunit alpha [K00370; EC 1.7.5.1, 1.7.99.-]
- narH (KP004_07915): nitrate reductase subunit beta [K00371; EC 1.7.5.1, 1.7.99.-]
- KP004_07905: respiratory nitrate reductase subunit gamma [K00374; EC 1.7.5.1, 1.7.99.-]
- KP004_13830: cbb3-type cytochrome c oxidase subunit I [K00404; EC 7.1.1.9]
- KP004_20210: cbb3-type cytochrome c oxidase subunit I [K00404; EC 7.1.1.9]
- KP004_20205: cbb3-type cytochrome c oxidase subunit II [K00405]
- KP004_14935: cytochrome bc complex cytochrome b subunit [K00412]
- KP004_09010: cytochrome ubiquinol oxidase subunit I [K00425; EC 7.1.1.7]
- KP004_13705: cytochrome ubiquinol oxidase subunit I [K00425; EC 7.1.1.7]
- KP004_09015: cytochrome d ubiquinol oxidase subunit II [K00426; EC 7.1.1.7]
- cydB (KP004_13700): cytochrome d ubiquinol oxidase subunit II [K00426; EC 7.1.1.7]
- KP004_02410: protein-glutamate O-methyltransferase CheR [K00575; EC 2.1.1.80]
- KP004_03040: protein-glutamate O-methyltransferase CheR [K00575; EC 2.1.1.80]
- KP004_05920: chemotaxis protein CheR [K00575; EC 2.1.1.80]
- KP004_06420: hypothetical protein [K00575; EC 2.1.1.80]
- KP004_09160: chemotaxis protein CheR [K00575; EC 2.1.1.80]
- KP004_10855: response regulator [K00575; EC 2.1.1.80]
- KP004_12175: protein-glutamate O-methyltransferase [K00575; EC 2.1.1.80]
- KP004_14100: protein-glutamate O-methyltransferase CheR [K00575; EC 2.1.1.80]
- KP004_14110: protein-glutamate O-methyltransferase CheR [K00575; EC 2.1.1.80]
- KP004_15010: methyltransferase domain-containing protein [K00575; EC 2.1.1.80]
- KP004_19050: protein-glutamate O-methyltransferase CheR [K00575; EC 2.1.1.80]
- KP004_12955: thiolase family protein [K00626; EC 2.3.1.9]
- glnD (KP004_11290): [protein-PII] uridylyltransferase [K00990; EC 2.7.7.59]
- citF (KP004_18455): citrate lyase subunit alpha [K01643; EC 2.8.3.10]
- KP004_18460: CoA ester lyase [K01644; EC 4.1.3.34]
- citD (KP004_18470): citrate lyase subunit gamma (acyl carrier protein) [K01646]
- wecB (KP004_06375): UDP-N-acetylglucosamine 2-epimerase (non-hydrolyzing) [K01791; EC 5.1.3.14]
- wecB (KP004_10850): UDP-N-acetylglucosamine 2-epimerase (non-hydrolyzing) [K01791; EC 5.1.3.14]
- citC (KP004_18475): [citrate (pro-3S)-lyase] ligase [K01910; EC 6.2.1.22]
- KP004_05205: glutamine synthetase III [K01915; EC 6.3.1.2]
- glnA (KP004_05215): type I glutamate--ammonia ligase [K01915; EC 6.3.1.2]
- cpaB (KP004_07980): pilus assembly protein CpaB [K02279]
- KP004_07995: response regulator [K02282]
- KP004_08000: CpaF family protein [K02283; EC 7.4.2.8]
- dnaA (KP004_19605): chromosomal replication initiator protein DnaA [K02313]
- flgM (KP004_00055): negative regulator of flagellin synthesis FlgM [K02398]
- flgM (KP004_03135): negative regulator of flagellin synthesis FlgM [K02398]
- flgM (KP004_13185): negative regulator of flagellin synthesis FlgM [K02398]
- KP004_00080: flagellar motor protein [K02556]
- KP004_07715: PAS domain-containing protein [K02668; EC 2.7.13.3]
- rpoN (KP004_15940): RNA polymerase sigma-54 factor [K03092]
- KP004_01540: HAMP domain-containing protein [K03406]
- KP004_02405: methyl-accepting chemotaxis protein [K03406]
- KP004_02680: HAMP domain-containing protein [K03406]
- KP004_03315: methyl-accepting chemotaxis protein [K03406]
- KP004_04030: MCP four helix bundle domain-containing protein [K03406]
- KP004_04600: methyl-accepting chemotaxis protein [K03406]
- KP004_04815: MCP four helix bundle domain-containing protein [K03406]
- KP004_04825: MCP four helix bundle domain-containing protein [K03406]
- KP004_05740: methyl-accepting chemotaxis protein [K03406]
- KP004_05930: MCP four helix bundle domain-containing protein [K03406]
- KP004_06545: cache domain-containing protein [K03406]
- KP004_06595: MCP four helix bundle domain-containing protein [K03406]
- KP004_08765: methyl-accepting chemotaxis protein [K03406]
- KP004_08940: MCP four helix bundle domain-containing protein [K03406]
- KP004_09345: MCP four helix bundle domain-containing protein [K03406]
- KP004_10210: methyl-accepting chemotaxis protein [K03406]
- KP004_11255: methyl-accepting chemotaxis protein [K03406]
- KP004_11345: chemotaxis protein [K03406]
- KP004_13110: methyl-accepting chemotaxis protein [K03406]
- KP004_14085: methyl-accepting chemotaxis protein [K03406]
- KP004_14400: cache domain-containing protein [K03406]
- KP004_15005: cache domain-containing protein [K03406]
- KP004_16220: methyl-accepting chemotaxis protein [K03406]
- KP004_17350: methyl-accepting chemotaxis protein [K03406]
- KP004_17365: methyl-accepting chemotaxis protein [K03406]
- KP004_18565: CHASE3 domain-containing protein [K03406]
- KP004_18570: methyl-accepting chemotaxis protein [K03406]
- KP004_19795: bacteriohemerythrin [K03406]
- KP004_20925: methyl-accepting chemotaxis protein [K03406]
- KP004_20950: methyl-accepting chemotaxis protein [K03406]
- KP004_02390: chemotaxis protein CheA [K03407; EC 2.7.13.3]
- KP004_03005: chemotaxis protein CheA [K03407; EC 2.7.13.3]
- KP004_05940: chemotaxis protein CheA [K03407; EC 2.7.13.3]
- KP004_09145: response regulator [K03407; EC 2.7.13.3]
- KP004_10870: hybrid sensor histidine kinase/response regulator [K03407; EC 2.7.13.3]
- KP004_12180: chemotaxis protein CheA [K03407; EC 2.7.13.3]
- KP004_14125: chemotaxis protein CheA [K03407; EC 2.7.13.3]
- KP004_14995: chemotaxis protein CheW [K03407; EC 2.7.13.3]
- KP004_19045: chemotaxis protein CheA [K03407; EC 2.7.13.3]
- KP004_02400: chemotaxis protein CheW [K03408]
- KP004_03015: chemotaxis protein CheW [K03408]
- KP004_03025: chemotaxis protein CheW [K03408]
- KP004_04820: chemotaxis protein CheW [K03408]
- KP004_09155: chemotaxis protein CheW [K03408]
- KP004_09165: chemotaxis protein CheW [K03408]
- KP004_10125: chemotaxis protein CheW [K03408]
- KP004_10860: chemotaxis protein CheW [K03408]
- KP004_14120: chemotaxis protein CheW [K03408]
- KP004_15000: chemotaxis protein CheW [K03408]
- KP004_19040: chemotaxis protein CheW [K03408]
- KP004_03045: chemotaxis response regulator protein-glutamate methylesterase [K03412; EC 3.1.1.61, 3.5.1.44]
- cheB (KP004_09140): chemotaxis-specific protein-glutamate methyltransferase CheB [K03412; EC 3.1.1.61, 3.5.1.44]
- cheB (KP004_10875): chemotaxis-specific protein-glutamate methyltransferase CheB [K03412; EC 3.1.1.61, 3.5.1.44]
- KP004_12165: chemotaxis response regulator protein-glutamate methylesterase [K03412; EC 3.1.1.61, 3.5.1.44]
- KP004_14095: chemotaxis response regulator protein-glutamate methylesterase [K03412; EC 3.1.1.61, 3.5.1.44]
- KP004_15020: chemotaxis response regulator protein-glutamate methylesterase [K03412; EC 3.1.1.61, 3.5.1.44]
- KP004_19060: chemotaxis response regulator protein-glutamate methylesterase [K03412; EC 3.1.1.61, 3.5.1.44]
- KP004_20140: chemotaxis protein CheB [K03412; EC 3.1.1.61, 3.5.1.44]
- KP004_00930: response regulator [K03413]
- KP004_02395: response regulator [K03413]
- KP004_03000: response regulator [K03413]
- KP004_03055: response regulator [K03413]
- KP004_05965: response regulator [K03413]
- KP004_10175: response regulator [K03413]
- KP004_10215: response regulator [K03413]
- KP004_10880: response regulator [K03413]
- KP004_12185: response regulator [K03413]
- KP004_14130: response regulator [K03413]
- KP004_14135: response regulator [K03413]
- KP004_18385: response regulator [K03413]
- KP004_19890: response regulator [K03413]
- KP004_02855: chemotaxis protein [K03415]
- cybH (KP004_00985): Ni/Fe-hydrogenase 1 B-type cytochrome subunit [K03620]
- KP004_17875: DegQ family serine endoprotease [K04771; EC 3.4.21.107]
- KP004_18450: citrate lyase holo-[acyl-carrier protein] synthase [K05964; EC 2.7.7.61]
- KP004_18445: triphosphoribosyl-dephospho-CoA synthase [K05966; EC 2.4.2.52]
- KP004_20730: triphosphoribosyl-dephospho-CoA synthase [K05966; EC 2.4.2.52]
- KP004_00990: nickel-dependent hydrogenase large subunit [K06281; EC 1.12.99.6]
- KP004_04915: nickel-dependent hydrogenase large subunit [K06281; EC 1.12.99.6]
- KP004_13210: nickel-dependent hydrogenase large subunit [K06281; EC 1.12.99.6]
- KP004_00995: hydrogenase small subunit [K06282; EC 1.12.99.6]
- KP004_04900: hydrogenase small subunit [K06282; EC 1.12.99.6]
- KP004_13205: hydrogenase small subunit [K06282; EC 1.12.99.6]
- KP004_05880: PAS domain-containing protein [K07636; EC 2.7.13.3]
- KP004_05510: HAMP domain-containing protein [K07640; EC 2.7.13.3]
- KP004_03190: HAMP domain-containing histidine kinase [K07641; EC 2.7.13.3]
- KP004_04040: HAMP domain-containing protein [K07642; EC 2.7.13.3]
- KP004_16640: heavy metal sensor histidine kinase [K07644; EC 2.7.13.3]
- KP004_17375: heavy metal sensor histidine kinase [K07644; EC 2.7.13.3]
- KP004_19985: DUF4118 domain-containing protein [K07646; EC 2.7.13.3]
- KP004_16645: heavy metal response regulator transcription factor [K07665]
- KP004_06655: PAS domain-containing protein [K07708; EC 2.7.13.3]
- KP004_09730: histidine kinase [K07709; EC 2.7.13.3]
- KP004_09755: TolC family protein [K07796]
- KP004_20180: PAS domain-containing protein [K13587; EC 2.7.13.3]
- KP004_15790: HAMP domain-containing protein [K13598; EC 2.7.13.3]
- KP004_18020: PAS domain-containing protein [K13924; EC 2.1.1.80, 3.1.1.61]
